A0A0R4J0B2
Organism: Mus musculus (translated from human by orthology)
Evidence: text mining, prediction, high-throughput screens or automatic expansion of pathway diagrams; not curated as such by hand
Identifier: A0A0R4J0B2

Text-mined or predicted regulation:
- Transcription factors without a cited paper, each regulates transcription of A0A0R4J0B2: Cebpa, Ctcf, Foxa1, Gata3 [PAZAR, DoRothEA confidence D]; Hes1 [ReMap, DoRothEA confidence D]; Spi1 [ARACNe-GTEx, PAZAR, DoRothEA confidence D]; Tfap2c [HOCOMOCO, PAZAR, DoRothEA confidence C]